# Solute transport > porins > outer membrane porin (OEP23)

Organism: Cardamine hirsuta
Source: MapMan bin assignment (PLAZA 5.0)

Genes assigned to this bin (1):
- CARHR107960

Identifier: 24.4.3
Parent bin: Solute transport > porins
